Hydrogen sulfide biosynthesis in Pandoraea horticolens

Class: Sulfur metabolism. Proteins placed by automatic annotation (unreviewed entries).

Sub-pathway: hydrogen sulfide from sulfite (NADPH route)
Step 1 of 1: assimilatory sulfite reductase (NADPH) (EC 1.8.1.2). Genes: PHO31112_03471 (A0A5E4WT80), cysI (PHO31112_03470, A0A5E4WVE2)
  hydrogen sulfide + 3 NADP(+) + 3 H2O = sulfite + 3 NADPH + 4 H(+) [RHEA:13801]
